Citric Acid Cycle in Lactobacillus collinoides DSM 20515 JCM 1123
Subsystem of EMBL GEMs Lactobacillus collinoides DSM 20515 JCM 1123, a genome-scale metabolic model of Lactobacillus collinoides DSM 20515 JCM 1123. It holds 8 reactions and 13 genes.
The model file names no subsystems; reactions are grouped by the subsystem or pathway that their identifiers have in BiGG, VMH, KEGG or MetaCyc, so a group may be only a fragment of its pathway.

1. Fumarase, EC 4.2.1.2
   Fumarate + H2O ⇌ L-Malate  (cytosol)
   Genes: WP_056996070.1

2. Malate dehydrogenase, EC 1.1.1.37
   L-Malate + NAD+ ⇌ H+ + NADH + Oxaloacetate  (cytosol)
   Genes: WP_054761312.1 or WP_054761706.1 or WP_056996514.1

3. Citrate synthase, EC 2.3.3.3
   Acetyl-CoA + H2O + Oxaloacetate → Citrate + CoA + H+  (cytosol)
   Genes: WP_054761048.1

4. Aconitase, EC 4.2.1.3
   Citrate ⇌ Isocitrate  (cytosol)
   Genes: WP_056996072.1 or WP_056997518.1

5. Aconitase (half-reaction B, Isocitrate hydro-lyase), EC 4.2.1.3
   Cis-Aconitate + H2O ⇌ Isocitrate  (cytosol)
   Genes: WP_056996072.1 or WP_056997518.1

6. Isocitrate dehydrogenase (NADP), EC 1.1.1.42
   Isocitrate + NADP+ ⇌ 2-Oxoglutarate + CO2 + NADPH  (cytosol)
   Genes: WP_056997492.1

7. Aconitase (half-reaction A, Citrate hydro-lyase), EC 4.2.1.3
   Citrate ⇌ Cis-Aconitate + H2O  (cytosol)
   Genes: WP_056996072.1 or WP_056997518.1

8. Citrate lyase, EC 4.1.3.6
   Citrate → Acetate + Oxaloacetate  (cytosol)
   Genes: (WP_054759068.1 and WP_054759072.1 and WP_056996068.1) or (WP_054759068.1 and WP_054762003.1 and WP_056996068.1) or (WP_054759072.1 and WP_054762004.1 and WP_056996068.1) or (WP_054762003.1 and WP_054762004.1 and WP_056996068.1)

Genes: WP_056996072.1, WP_056997518.1, WP_054759068.1, WP_054759072.1, WP_056996068.1, WP_054762003.1, WP_054762004.1, WP_054761048.1, WP_056996070.1, WP_056997492.1, WP_054761312.1, WP_054761706.1, WP_056996514.1